Organism: Actinomycetospora corticicola. Proteins placed by automatic annotation (unreviewed entries).

Member. Genes: BJ983_002099 (A0A7Y9DUY6)
  1,2-di-(9Z-octadecenoyl)-sn-glycero-3-cytidine-5'-diphosphate + 1D-myo-inositol 3-phosphate = 1,2-di-(9Z-octadecenoyl)-sn-glycero-3-phospho-(1D-myo-inositol-3-phosphate) + CMP + H(+) [RHEA:61216]
  a CDP-1,2-diacyl-sn-glycerol + 1D-myo-inositol 3-phosphate = a 1,2-diacyl-sn-glycero-3-phospho-(1D-myo-inositol-3-phosphate) + CMP + H(+) [RHEA:60504]

Pathway: phosphatidylinositol phosphate biosynthesis (phospholipid metabolism) in Actinomycetospora corticicola.
